A KEGG organism pathway
Organism: Chitinimonas koreensis (Prokaryotes > Bacteria > Betaproteobacteria > Chitinimonas)
Derived from the reference map by orthology, which does not show that the pathway is active here.

Genes:
- rnc (H9L41_17165): ribonuclease III [K03685; EC 3.1.26.3]
- orn (H9L41_07520): oligoribonuclease [K13288; EC 3.1.-.-]

The pathway described above: Ribosome biogenesis in eukaryotes - Chitinimonas koreensis
KEGG pathway cks03008
Class: Genetic Information Processing > Translation
